A KEGG organism pathway
Organism: Candidatus Njordibacter sp. Uisw_002 (Prokaryotes > Bacteria > other Gammaproteobacteria > Njordibacter)
Genes are placed on KEGG's reference pathway by orthology. The organism may not use every step.
Only part of this genome's gene assignments is listed here.

[Reactions]
di-trans,poly-cis-Undecaprenyl diphosphate => di-trans,poly-cis-Undecaprenyl phosphate. di-trans,poly-cis-Undecaprenyl diphosphate + H2O <=> di-trans,poly-cis-Undecaprenyl phosphate + Orthophosphate (R05627, EC 3.6.1.27). Catalysed by undecaprenyl-diphosphatase: ABXT42_10315.
UDP-N-acetyl-D-glucosamine + di-trans,poly-cis-Undecaprenyl phosphate => N-Acetyl-alpha-D-glucosaminyl-diphospho-ditrans,octacis-undecaprenol. UDP-N-acetyl-D-glucosamine + di-trans,poly-cis-Undecaprenyl phosphate <=> N-Acetyl-alpha-D-glucosaminyl-diphospho-ditrans,octacis-undecaprenol + UMP (R12859, EC 2.7.8.33). Catalysed by UDP-GlcNAc:undecaprenyl-phosphate/decaprenyl-phosphate GlcNAc-1-phosphate transferase: ABXT42_08585.
UDP-N-acetyl-alpha-D-glucosamine => UDP-2-acetamido-4-dehydro-2,6-dideoxyglucose. UDP-N-acetyl-alpha-D-glucosamine <=> UDP-2-acetamido-4-dehydro-2,6-dideoxyglucose + H2O (R10266, EC 4.2.1.135). Catalysed by UDP-N-acetylglucosamine 4,6-dehydratase: ABXT42_08410.

The pathway described above: Teichoic acid biosynthesis - Candidatus Njordibacter sp. Uisw_002
KEGG pathway njo00552
Class: Metabolism > Glycan biosynthesis and metabolism
